Carbapenem biosynthesis - Corynebacterium humireducens
KEGG pathway chm00332
Organism: Corynebacterium humireducens (Prokaryotes > Bacteria > Actinomycetota > Corynebacterium)
Derived from the reference map by orthology, which does not show that the pathway is active here.
Class: Metabolism > Biosynthesis of other secondary metabolites

Carbapenems are broad-spectrum beta-lactam antibiotics, which are often considered as the antibiotics of last resort. A naturally occurring carbapenem, thienamycin, was first discovered in Streptomyces cattleya. This diagram shows how a simple carbapenem, carbapenem-3-carboxylate, is synthesized from malonyl-CoA and pyrroline-5-carboxylate. For structurally complex carbapenems, such as thienamycin, olivanic acid, epi-thienamycin and carbapenems of the OA-6129 group, uncertainty remains about the mechanism and timing for the inversion of the C-5 carbapenam bridgehead, the desaturation of the C-2/C-3 bond and the attachment of the C-2 and C-6 side chains.

## Reactions
* L-Glutamate => L-Glutamyl 5-phosphate. ATP + L-Glutamate <=> ADP + L-Glutamyl 5-phosphate (R00239, EC 2.7.2.11). Catalysed by glutamate 5-kinase: B842_09970.
* L-Glutamyl 5-phosphate => L-Glutamate 5-semialdehyde. L-Glutamate 5-semialdehyde + Orthophosphate + NADP+ <=> L-Glutamyl 5-phosphate + NADPH + H+ (R03313, EC 1.2.1.41). Catalysed by glutamate-5-semialdehyde dehydrogenase: proA (B842_09955).
